Pantothenate and CoA biosynthesis - Parvimonas micra
KEGG pathway pmic00770
Organism: Parvimonas micra (Prokaryotes > Bacteria > other Bacillota > Parvimonas)
Genes are placed on KEGG's reference pathway by orthology. The organism may not use every step.
Class: Metabolism > Metabolism of cofactors and vitamins

[Reactions]
  D-4'-Phosphopantothenate => (R)-4'-Phosphopantothenoyl-L-cysteine. CTP + D-4'-Phosphopantothenate + L-Cysteine <=> CMP + Diphosphate + (R)-4'-Phosphopantothenoyl-L-cysteine (R04231, EC 6.3.2.5). Catalysed by phosphopantothenoylcysteine decarboxylase / phosphopantothenate---cysteine ligase: NW74_06115.
  (R)-4'-Phosphopantothenoyl-L-cysteine => Pantetheine 4'-phosphate. (R)-4'-Phosphopantothenoyl-L-cysteine <=> Pantetheine 4'-phosphate + CO2 (R03269, EC 4.1.1.36). Catalysed by phosphopantothenoylcysteine decarboxylase / phosphopantothenate---cysteine ligase: NW74_06115.
  Pantetheine 4'-phosphate <=> Dephospho-CoA. ATP + Pantetheine 4'-phosphate <=> Diphosphate + Dephospho-CoA (R03035, EC 2.7.7.3). Catalysed by pantetheine-phosphate adenylyltransferase: NW74_03660.
  Pantothenate => D-4'-Phosphopantothenate. ATP + Pantothenate <=> ADP + D-4'-Phosphopantothenate (R03018, EC 2.7.1.33). Catalysed by type III pantothenate kinase: NW74_04640.
  3-Aminopropanal => beta-Alanine. 3-Aminopropanal + NAD+ + H2O <=> beta-Alanine + NADH + H+ (R00904, EC 1.2.1.3). Catalysed by aldehyde dehydrogenase (NAD+): NW74_01695.
  Pantetheine => Pantetheine 4'-phosphate. ATP + Pantetheine <=> ADP + Pantetheine 4'-phosphate (R02971, EC 2.7.1.33). Catalysed by type III pantothenate kinase: NW74_04640.
  N-((R)-Pantothenoyl)-L-cysteine => (R)-4'-Phosphopantothenoyl-L-cysteine. ATP + N-((R)-Pantothenoyl)-L-cysteine <=> ADP + (R)-4'-Phosphopantothenoyl-L-cysteine (R04391, EC 2.7.1.33). Catalysed by type III pantothenate kinase: NW74_04640.
